# Protein biosynthesis > ribosome biogenesis > large ribosomal subunit (LSU) > LSU processome > pre-60S ribosomal subunit nuclear assembly > assembly factor (NSA1)

Organism: Punica granatum
Source: MapMan bin assignment (PLAZA 5.0)

Genes assigned to this bin (1):
- PGR083G2085

Identifier: 17.1.2.2.1.3
Parent bin: Protein biosynthesis > ribosome biogenesis > large ribosomal subunit (LSU) > LSU processome > pre-60S ribosomal subunit nuclear assembly
